One subsystem of Aspergillus_novoparasiticus_CBS_126849_GCA_009176405.1-O--206.01691262514115 (zoey-rw/soil_microbe_GEMs), a genome-scale metabolic model of Aspergillus novoparasiticus: 4 reactions and 2 genes.
The model file names no subsystems; reactions are grouped by the subsystem or pathway that their identifiers have in BiGG, VMH, KEGG or MetaCyc, so a group may be only a fragment of its pathway.

1. [acyl-carrier-protein] S-acyltransferase (2.3.1.38|2.3.1.39), EC 2.3.1.85, 2.3.1.86, 2.3.1.-
   dodecanoyl-[acp] + coenzyme A(4-) <=> holo-[acp] + dodecanoyl-CoA  (mitochondrion)
   Genes: KAB8213663.1 or KAB8217606.1

2. [acyl-carrier-protein] S-acyltransferase (2.3.1.38|2.3.1.39), EC 2.3.1.85, 2.3.1.86, 2.3.1.-
   octanoyl-[acp] + coenzyme A(4-) <=> holo-[acp] + octanoyl-CoA(4-)  (mitochondrion)
   Genes: KAB8213663.1 or KAB8217606.1

3. [acyl-carrier-protein] S-acyltransferase (2.3.1.38|2.3.1.39), EC 2.3.1.85, 2.3.1.86, 2.3.1.-
   octanoyl-[acp] + coenzyme A(4-) <=> holo-[acp] + octanoyl-CoA(4-)  (cytosol)
   Genes: KAB8213663.1 or KAB8217606.1

4. [acyl-carrier-protein] S-acyltransferase (2.3.1.38|2.3.1.39), EC 2.3.1.85, 2.3.1.86, 2.3.1.-
   tetradecanoyl-[acp] + coenzyme A(4-) <=> holo-[acp] + myristoyl-CoA(4-)  (cytosol)
   Genes: KAB8213663.1 or KAB8217606.1

Subsystem: Fatty acid biosynthesis